beta-Lactam resistance - Neisseria shayeganii
KEGG pathway nsg01501
Organism: Neisseria shayeganii (Prokaryotes > Bacteria > Betaproteobacteria > Neisseria)
The steps and any description are KEGG's general ones. This genome's genes are matched to them by orthology.
Class: Human Diseases > Drug resistance: antimicrobial

[Interactions and regulation (reference wiring, genes placed by orthology)]
- H3L94_00890 [porB] activates beta-Lactam antibiotics.
- beta-Lactam antibiotics inhibits H3L94_06560 [mrcA], mrdA, H3L94_01375 [ftsI] and the complex of H3L94_09940 [acrB] + H3L94_09935 [acrA] + H3L94_02660 [tolC]/H3L94_09945 [oprM].
- beta-Lactam antibiotics indirectly activates H3L94_09730 [ampG].
- H3L94_09730 [ampG] indirectly activates nagZ.

[Genes]
- H3L94_00890: porin [K18133]
- H3L94_09730: MFS transporter [K08218]
- nagZ (H3L94_05250): beta-N-acetylhexosaminidase [K01207; EC 3.2.1.52]
- H3L94_09935: efflux RND transporter periplasmic adaptor subunit [K03585]
- H3L94_09940: efflux RND transporter permease subunit [K18138]
- H3L94_09945: efflux transporter outer membrane subunit [K18139]
- H3L94_02660: TolC family outer membrane protein [K12340]
- H3L94_06560: penicillin-binding protein 1A [K05366; EC 2.4.99.28, 3.4.16.4]
- mrdA (H3L94_07610): penicillin-binding protein 2 [K05515; EC 3.4.16.4]
- H3L94_01375: penicillin-binding protein 2 [K03587; EC 3.4.16.4]
